(S)-3-hydroxy-3-methylglutaryl-CoA degradation in Sula dactylatra

Class: Metabolic intermediate metabolism. Proteins placed by automatic annotation (unreviewed entries).

Sub-pathway: acetoacetate from (S)-3-hydroxy-3-methylglutaryl-CoA
Step 1 of 1: hydroxymethylglutaryl-CoA lyase (EC 4.1.3.4). Genes: Hmgcl (SULDAC_R08309, A0A851A414)
  (3S)-3-hydroxy-3-methylglutaryl-CoA = acetoacetate + acetyl-CoA [RHEA:24404]
